L-serine biosynthesis in Pelotomaculum propionicicum

Class: Amino-acid biosynthesis. Proteins placed by automatic annotation (unreviewed entries).

Sub-pathway: L-serine from 3-phospho-D-glycerate
Step 1 of 3: phosphoglycerate dehydrogenase (EC 1.1.1.95); 2-oxoglutarate reductase (EC 1.1.1.399). Genes: serA (Pmgp_00126, A0A4Y7RXZ6)
  (2R)-3-phosphoglycerate + NAD(+) = 3-phosphooxypyruvate + NADH + H(+) [RHEA:12641]
  (R)-2-hydroxyglutarate + NAD(+) = 2-oxoglutarate + NADH + H(+) [RHEA:49612]
